A KEGG organism pathway
Organism: Bacillus arachidis (Prokaryotes > Bacteria > Bacilli > Bacillus)
Genes are placed on KEGG's reference pathway by orthology. The organism may not use every step.

Reactions
  Propanoyl-CoA <=> Propenoyl-CoA. Electron-transferring flavoprotein + Propanoyl-CoA <=> Reduced electron-transferring flavoprotein + Propenoyl-CoA (R04432, EC 1.3.8.1). Catalysed by butyryl-CoA dehydrogenase: acdA (QRY57_26240).
  3-Oxopropanoate => Acetyl-CoA. 3-Oxopropanoate + CoA + NAD+ <=> Acetyl-CoA + CO2 + NADH + H+ (R00705, EC 1.2.1.18, 1.2.1.27). Catalysed by malonate-semialdehyde dehydrogenase (acetylating) / methylmalonate-semialdehyde dehydrogenase: QRY57_12915, QRY57_17270.
  3-Oxopropanoate => Acetyl-CoA. 3-Oxopropanoate + CoA + NADP+ <=> Acetyl-CoA + CO2 + NADPH + H+ (R00706, EC 1.2.1.18). Catalysed by malonate-semialdehyde dehydrogenase (acetylating) / methylmalonate-semialdehyde dehydrogenase: QRY57_12915, QRY57_17270.
  2-Methylcitrate => (Z)-But-2-ene-1,2,3-tricarboxylate. 2-Methylcitrate <=> (Z)-But-2-ene-1,2,3-tricarboxylate + H2O (R04424, EC 4.2.1.79). Catalysed by 2-methylcitrate dehydratase: prpD (QRY57_12890).
  (2S,3R)-3-Hydroxybutane-1,2,3-tricarboxylate <=> Succinate. (2S,3R)-3-Hydroxybutane-1,2,3-tricarboxylate <=> Pyruvate + Succinate (R00409, EC 4.1.3.30). Catalysed by methylisocitrate lyase: prpB (QRY57_12895).
  Propanoyl-CoA <=> Propionyladenylate. Propionyladenylate + CoA <=> AMP + Propanoyl-CoA (R00926, EC 6.2.1.1). Catalysed by acetyl-CoA synthetase: QRY57_13335, QRY57_22840, acsA (QRY57_22925).
  Propionyladenylate <=> Propanoate. ATP + Propanoate <=> Diphosphate + Propionyladenylate (R01354, EC 6.2.1.1). Catalysed by acetyl-CoA synthetase: QRY57_13335, QRY57_22840, acsA.
  Propanoyl phosphate <=> Propanoyl-CoA. Propanoyl-CoA + Orthophosphate <=> Propanoyl phosphate + CoA (R00921, EC 2.3.1.8). Catalysed by phosphate acetyltransferase: pta (QRY57_26445); putative phosphotransacetylase: QRY57_14580.
  2-Oxobutanoate <=> Propanoyl-CoA. 2-Oxobutanoate + CoA <=> Propanoyl-CoA + Formate (R06987, EC 2.3.1.54). Catalysed by formate C-acetyltransferase: pflB (QRY57_04245).
  Thiamin diphosphate + 2-Oxobutanoate => 2-(alpha-Hydroxypropyl)thiamine diphosphate. 2-Oxobutanoate + Thiamin diphosphate <=> 2-(alpha-Hydroxypropyl)thiamine diphosphate + CO2 (R10996, EC 1.2.4.4). Catalysed by 2-oxoisovalerate dehydrogenase E1 component subunit alpha: bfmBAA (QRY57_20610); 2-oxoisovalerate dehydrogenase E1 component subunit beta: bfmBAB (QRY57_20605).
  2-(alpha-Hydroxypropyl)thiamine diphosphate + Enzyme N6-(lipoyl)lysine <=> Enzyme N6-(S-propyldihydrolipoyl)lysine + Thiamin diphosphate (R10997, EC 1.2.4.4). Catalysed by 2-oxoisovalerate dehydrogenase E1 component subunit alpha: bfmBAA; 2-oxoisovalerate dehydrogenase E1 component subunit beta: bfmBAB.
  Enzyme N6-(S-propyldihydrolipoyl)lysine => Enzyme N6-(dihydrolipoyl)lysine + Propanoyl-CoA. Propanoyl-CoA + Enzyme N6-(dihydrolipoyl)lysine <=> CoA + Enzyme N6-(S-propyldihydrolipoyl)lysine (R10998, EC 2.3.1.168). Catalysed by 2-oxoisovalerate dehydrogenase E2 component (dihydrolipoyl transacylase): QRY57_20600.
  Enzyme N6-(dihydrolipoyl)lysine => Enzyme N6-(lipoyl)lysine. Enzyme N6-(dihydrolipoyl)lysine + NAD+ <=> Enzyme N6-(lipoyl)lysine + NADH + H+ (R07618, EC 1.8.1.4). Catalysed by dihydrolipoyl dehydrogenase: lpdA (QRY57_19620), lpdA (QRY57_20615).
  Propanoate <=> Propanoyl phosphate. ATP + Propanoate <=> ADP + Propanoyl phosphate (R01353, EC 2.7.2.1). Catalysed by acetate kinase: QRY57_22800.
  beta-Alanine <=> 3-Oxopropanoate. beta-Alanine + 2-Oxoglutarate <=> 3-Oxopropanoate + L-Glutamate (R00908, EC 2.6.1.19). Catalysed by 4-aminobutyrate aminotransferase / (S)-3-amino-2-methylpropionate transaminase / 5-aminovalerate transaminase: gabT (QRY57_03525), gabT (QRY57_06265).
  Acetyl-CoA => Malonyl-CoA. ATP + Acetyl-CoA + HCO3- <=> ADP + Orthophosphate + Malonyl-CoA (R00742, EC 6.4.1.2). Catalysed by acetyl-CoA carboxylase, biotin carboxylase subunit: QRY57_13310, accC (QRY57_20715); acetyl-CoA carboxylase carboxyl transferase subunit alpha: accA (QRY57_22620); acetyl-CoA carboxylase carboxyl transferase subunit beta: accD (QRY57_22625); acetyl-CoA carboxylase biotin carboxyl carrier protein: QRY57_13315, accB (QRY57_20720).
  (S)-Methylmalonate semialdehyde => Propanoyl-CoA. (S)-Methylmalonate semialdehyde + CoA + NAD+ <=> Propanoyl-CoA + CO2 + NADH + H+ (R00935, EC 1.2.1.27). Catalysed by malonate-semialdehyde dehydrogenase (acetylating) / methylmalonate-semialdehyde dehydrogenase: QRY57_12915, QRY57_17270.
  Succinate <=> Succinyl-CoA. ATP + Succinate + CoA <=> ADP + Orthophosphate + Succinyl-CoA (R00405, EC 6.2.1.5). Catalysed by succinyl-CoA synthetase alpha subunit: sucD (QRY57_18945); succinyl-CoA synthetase beta subunit: sucC (QRY57_18950).
  2-Hydroxybutanoic acid <=> 2-Oxobutanoate. 2-Hydroxybutanoic acid + NAD+ <=> 2-Oxobutanoate + NADH + H+ (R01000, EC 1.1.1.27). Catalysed by L-lactate dehydrogenase: QRY57_10990, QRY57_23945, QRY57_24660.
  Glycerone phosphate => Methylglyoxal. Glycerone phosphate <=> Methylglyoxal + Orthophosphate (R01016, EC 4.2.3.3). Catalysed by methylglyoxal synthase: mgsA (QRY57_09445).
  (S)-Lactaldehyde <=> Methylglyoxal. (S)-Lactaldehyde + NADP+ <=> Methylglyoxal + NADPH + H+ (R02260, EC 1.1.1.283). Catalysed by methylglyoxal/glyoxal reductase: QRY57_20270, QRY57_24910.

Compounds on the reference map, across all species
Acetyl-CoA; Succinate; Thiamin diphosphate; Malonyl-CoA; Succinyl-CoA; beta-Alanine; Propanoyl-CoA; 2-Oxobutanoate; Glycerone phosphate; Propanoate; (S)-Lactate; 3-Oxopropanoate; (S)-Lactaldehyde; Propanal; Acrylic acid; Methylglyoxal; Propane-1,2-diol; (S)-Methylmalonyl-CoA; Propynoate; Lactoyl-CoA; Propenoyl-CoA; 3-Hydroxypropanoate; (R)-Methylmalonyl-CoA; Methylmalonate; 2-Methylcitrate; beta-Alanyl-CoA; Propanoyl phosphate; (Z)-But-2-ene-1,2,3-tricarboxylate; (2S,3R)-3-Hydroxybutane-1,2,3-tricarboxylate; Hydroxyacetone; 3-Hydroxypropionyl-CoA; Propane-1-ol; Propionyladenylate; 2-Hydroxybutanoic acid; 3-Oxopropionyl-CoA; (S)-Methylmalonate semialdehyde; Enzyme N6-(lipoyl)lysine; Enzyme N6-(dihydrolipoyl)lysine; 2-(alpha-Hydroxypropyl)thiamine diphosphate; Enzyme N6-(S-propyldihydrolipoyl)lysine; 2-Methyl-trans-aconitate

Name of this pathway: Propanoate metabolism - Bacillus arachidis
KEGG pathway bard00640
Class: Metabolism > Carbohydrate metabolism

Modules complete in this genome
  Methylcitrate cycle (M00982)

Related pathways
  Glycolysis / Gluconeogenesis; Citrate cycle (TCA cycle); Glycine, serine and threonine metabolism; Cysteine and methionine metabolism; Valine, leucine and isoleucine degradation; beta-Alanine metabolism; Pyruvate metabolism; C5-Branched dibasic acid metabolism; Pantothenate and CoA biosynthesis
